Pentose phosphate pathway in Nocardioides thalensis

Class: Carbohydrate degradation. Proteins placed by automatic annotation (unreviewed entries).

Sub-pathway: D-glyceraldehyde 3-phosphate and beta-D-fructose 6-phosphate from D-ribose 5-phosphate and D-xylulose 5-phosphate (non-oxidative stage)
Step 2 of 3: transaldolase (EC 2.2.1.2). Genes: tal (HNR19_001958, A0A853BZ79)
  D-sedoheptulose 7-phosphate + D-glyceraldehyde 3-phosphate = D-erythrose 4-phosphate + beta-D-fructose 6-phosphate [RHEA:17053]

Sub-pathway: D-ribulose 5-phosphate from D-glucose 6-phosphate (oxidative stage)
Step 1 of 3: glucose-6-phosphate dehydrogenase (NADP(+)) (EC 1.1.1.49); glucose-6-phosphate dehydrogenase [NAD(P)(+)] (EC 1.1.1.363). Genes: zwf (HNR19_001408, A0A853BXQ2), zwf (HNR19_003333, A0A853C4H1)
  D-glucose 6-phosphate + NADP(+) = 6-phospho-D-glucono-1,5-lactone + NADPH + H(+) [RHEA:15841]
Step 2 of 3: 6-phosphogluconolactonase (EC 3.1.1.31). Genes: pgl (HNR19_001956, A0A853C3W5)
  6-phospho-D-glucono-1,5-lactone + H2O = 6-phospho-D-gluconate + H(+) [RHEA:12556]
